LPS lipid A biosynthesis in Cyanobacterium stanieri PCC 7202

Class: Bacterial outer membrane biogenesis. Proteins placed by automatic annotation (unreviewed entries).

Member: glucosamine-1-phosphate N-acetyltransferase (EC 2.3.1.157); UDP-N-acetylglucosamine diphosphorylase (EC 2.7.7.23). Genes: glmU (Cyast_0076, K9YGR9)
  alpha-D-glucosamine 1-phosphate + acetyl-CoA = N-acetyl-alpha-D-glucosamine 1-phosphate + CoA + H(+) [RHEA:13725]
  N-acetyl-alpha-D-glucosamine 1-phosphate + UTP + H(+) = UDP-N-acetyl-alpha-D-glucosamine + diphosphate [RHEA:13509]
Member: UDP-3-O-(3-hydroxymyristoyl)glucosamine N-acyltransferase (EC 2.3.1.191). Genes: lpxD (Cyast_1973, K9YLW8)
  a UDP-3-O-[(3R)-3-hydroxyacyl]-alpha-D-glucosamine + a (3R)-hydroxyacyl-[ACP] = a UDP-2-N,3-O-bis[(3R)-3-hydroxyacyl]-alpha-D-glucosamine + holo-[ACP] + H(+) [RHEA:53836]
